A KEGG organism pathway
Organism: Pseudomonas brenneri (Prokaryotes > Bacteria > other Gammaproteobacteria > Pseudomonas)
The steps and any description are KEGG's general ones. This genome's genes are matched to them by orthology.

Genes:
- dnaQ (QDY63_16590): (GenBank) DNA polymerase III subunit epsilon [K02342; EC 2.7.7.7]
- QDY63_25695: 3'-5' exonuclease [K02342; EC 2.7.7.7]
- QDY63_27475: 3'-5' exonuclease [K02342; EC 2.7.7.7]
- dnaE (QDY63_07290): (GenBank) DNA polymerase III subunit alpha [K02337; EC 2.7.7.7]
- dnaX (QDY63_20915): (GenBank) DNA polymerase III subunit gamma/tau [K02343; EC 2.7.7.7]
- QDY63_21525: DNA polymerase III subunit delta' [K02341; EC 2.7.7.7]
- holA (QDY63_25860): (GenBank) DNA polymerase III subunit delta [K02340; EC 2.7.7.7]
- QDY63_23975: DNA polymerase III subunit chi [K02339; EC 2.7.7.7]
- dnaN (QDY63_01345): (GenBank) DNA polymerase III subunit beta [K02338; EC 2.7.7.7]
- dnaB (QDY63_04010): (GenBank) replicative DNA helicase [K02314; EC 5.6.2.3]
- dnaG (QDY63_27095): (GenBank) DNA primase [K02316; EC 2.7.7.101]
- QDY63_26570: single-stranded DNA-binding protein [K03111]
- rnhA (QDY63_16600): (GenBank) ribonuclease HI [K03469; EC 3.1.26.4]
- rnhB (QDY63_07285): (GenBank) ribonuclease HII [K03470; EC 3.1.26.4]
- polA (QDY63_01755): (GenBank) DNA polymerase I [K02335; EC 2.7.7.7]
- ligA (QDY63_20955): (GenBank) NAD-dependent DNA ligase LigA [K01972; EC 6.5.1.2]
- ligB (QDY63_27895): (GenBank) NAD-dependent DNA ligase LigB [K01972; EC 6.5.1.2]

The pathway described above: DNA replication - Pseudomonas brenneri
KEGG pathway pbre03030
Class: Genetic Information Processing > Replication and repair

A complex network of interacting proteins and enzymes is required for DNA replication. Generally, DNA replication follows a multistep enzymatic pathway. At the DNA replication fork, a DNA helicase (DnaB or MCM complex) precedes the DNA synthetic machinery and unwinds the duplex parental DNA in cooperation with the SSB or RPA. On the leading strand, replication occurs continuously in a 5 to 3 direction, whereas on the lagging strand, DNA replication occurs discontinuously by synthesis and joining of short Okazaki fragments. In prokaryotes, the leading strand replication apparatus consists of a DNA polymerase (pol III core), a sliding clamp (beta), and a clamp loader (gamma delta complex). The DNA primase (DnaG) is needed to form RNA primers. Normally, during replication of the lagging-strand DNA template, an RNA primer is removed either by an RNase H or by the 5 to 3 exonuclease activity of DNA pol I, and the DNA ligase joins the Okazaki fragments. In eukaryotes, three DNA polymerases (alpha, delta, and epsilon) have been identified. DNA primase forms a permanent complex with DNA polymerase alpha. PCNA and RFC function as a clamp and a clamp loader. FEN 1 and RNase H1 remove the RNA from the Okazaki fragments and DNA ligase I joins the DNA.
